Target: Scyl1
Organism: Mus musculus (translated from human by orthology)
Evidence: text mining, prediction, high-throughput screens or automatic expansion of pathway diagrams; not curated as such by hand
Identifier: Q9EQC5
Protein name: N-terminal kinase-like protein

Text-mined or predicted regulation:
- Transcription factors without a cited paper, each regulates transcription of Scyl1: Ctcf, E2f1, Egr1, Esr1, Sox2 [PAZAR, DoRothEA confidence D]; Hmgn3, Srebf2 [ReMap, DoRothEA confidence D]; Hnf4a [JASPAR, PAZAR, DoRothEA confidence C]